AGORA2 Bifidobacterium indicum LMG 11587 DSM 20214: Fatty acid synthesis
Organism: Bifidobacterium indicum LMG 11587 DSM 20214
74 reactions and 3 genes.

1. 3-oxoacyl-[acyl-carrier-protein] reductase (n-C10:0), EC 1.1.1.100
   3-Oxodecanoyl-[acyl-carrier protein] + proton + Nicotinamide adenine dinucleotide phosphate - reduced <=> (R)-3-Hydroxydecanoyl-[acyl-carrier protein] + Nicotinamide adenine dinucleotide phosphate  (cytosol)
   Genes: BINDI_RS00825
   MetaNetX MNXR68183

2. 10-methyl-3-oxo-undecanoyl-ACPNADP+ oxidoreductase, EC 1.1.1.100
   10-methyl-3-oxo-undecanoyl-ACP + proton + Nicotinamide adenine dinucleotide phosphate - reduced <=> 10-methyl-3-hydroxy-undecanoyl-ACP + Nicotinamide adenine dinucleotide phosphate  (cytosol)
   Genes: BINDI_RS00825
   MetaNetX MNXR27696

3. 3-oxoacyl-[acyl-carrier-protein] reductase (n-C12:0), EC 1.1.1.100
   3-Oxododecanoyl-[acyl-carrier protein] + proton + Nicotinamide adenine dinucleotide phosphate - reduced <=> (R)-3-Hydroxydodecanoyl-[acyl-carrier protein] + Nicotinamide adenine dinucleotide phosphate  (cytosol)
   Genes: BINDI_RS00825
   MetaNetX MNXR68184

4. 12-methyl-3-oxo-tridecanoyl-ACPNADP+ oxidoreductase, EC 1.1.1.100
   12-methyl-3-oxo-tridecanoyl-ACP + proton + Nicotinamide adenine dinucleotide phosphate - reduced <=> 12-methyl-3-hydroxy-tridecanoyl-ACP + Nicotinamide adenine dinucleotide phosphate  (cytosol)
   Genes: BINDI_RS00825
   MetaNetX MNXR27700

5. 3-oxoacyl-[acyl-carrier-protein] reductase (n-C14:0), EC 1.1.1.100
   3-Oxotetradecanoyl-[acyl-carrier protein] + proton + Nicotinamide adenine dinucleotide phosphate - reduced <=> (R)-3-Hydroxytetradecanoyl-[acyl-carrier protein] + Nicotinamide adenine dinucleotide phosphate  (cytosol)
   Genes: BINDI_RS00825
   MetaNetX MNXR68185

6. 14-methyl-3-oxo-pentadecanoyl-ACPNADP+ oxidoreductase, EC 1.1.1.100
   14-methyl-3-oxo-pentadecanoyl-ACP + proton + Nicotinamide adenine dinucleotide phosphate - reduced <=> 14-methyl-3-hydroxy-pentadecanoyl-ACP + Nicotinamide adenine dinucleotide phosphate  (cytosol)
   Genes: BINDI_RS00825
   MetaNetX MNXR27704

7. 3-oxoacyl-[acyl-carrier-protein] reductase (n-C16:0), EC 1.1.1.100
   3-Oxohexadecanoyl-[acyl-carrier protein] + proton + Nicotinamide adenine dinucleotide phosphate - reduced <=> R-3-hydroxypalmitoyl-[acyl-carrier protein] + Nicotinamide adenine dinucleotide phosphate  (cytosol)
   Genes: BINDI_RS00825
   MetaNetX MNXR68186

8. 3-oxoacyl-[acyl-carrier-protein] reductase (n-C18:0), EC 1.1.1.100
   3-Oxooctadecanoyl-[acyl-carrier protein] + proton + Nicotinamide adenine dinucleotide phosphate - reduced <=> (R)-3-Hydroxyoctadecanoyl-[acyl-carrier protein] + Nicotinamide adenine dinucleotide phosphate  (cytosol)
   Genes: BINDI_RS00825
   MetaNetX MNXR27735

9. 4-methyl-3-oxo-pentanoyl-ACPNADP+ oxidoreductase, EC 1.1.1.100
   4-methyl-3-oxo-pentanoyl-ACP + proton + Nicotinamide adenine dinucleotide phosphate - reduced <=> 4-methyl-3-hydroxy-pentanoyl-ACP + Nicotinamide adenine dinucleotide phosphate  (cytosol)
   Genes: BINDI_RS00825
   MetaNetX MNXR27684

10. 3-oxoacyl-[acyl-carrier-protein] reductase (n-C6:0), EC 1.1.1.100
   3-Oxohexanoyl-[acyl-carrier protein] + proton + Nicotinamide adenine dinucleotide phosphate - reduced <=> (R)-3-Hydroxyhexanoyl-[acyl-carrier protein] + Nicotinamide adenine dinucleotide phosphate  (cytosol)
   Genes: BINDI_RS00825
   MetaNetX MNXR68190

11. 6-methyl-3-oxo-heptanoyl-ACPNADP+ oxidoreductase, EC 1.1.1.100
   6-methyl-3-oxo-heptanoyl-ACP + proton + Nicotinamide adenine dinucleotide phosphate - reduced <=> 6-methyl-3-hydroxy-heptanoyl-ACP + Nicotinamide adenine dinucleotide phosphate  (cytosol)
   Genes: BINDI_RS00825
   MetaNetX MNXR27688

12. 3-oxoacyl-[acyl-carrier-protein] reductase (n-C8:0), EC 1.1.1.100
   3-Oxooctanoyl-[acyl-carrier protein] + proton + Nicotinamide adenine dinucleotide phosphate - reduced <=> (R)-3-Hydroxyoctanoyl-[acyl-carrier protein] + Nicotinamide adenine dinucleotide phosphate  (cytosol)
   Genes: BINDI_RS00825
   MetaNetX MNXR68191

13. 8-methyl-3-oxo-nonanoyl-ACPNADP+ oxidoreductase, EC 1.1.1.100
   8-methyl-3-oxo-nonanoyl-ACP + proton + Nicotinamide adenine dinucleotide phosphate - reduced <=> 8-methyl-3-hydroxy-nonanoyl-ACP + Nicotinamide adenine dinucleotide phosphate  (cytosol)
   Genes: BINDI_RS00825
   MetaNetX MNXR27692

14. Fatty-Acid- Coenzyme A Ligase (Tetradecanoate), EC 6.2.1.3
   ATP + Coenzyme A + tetradecanoate (n-C14:0) => AMP + Diphosphate + Tetradecanoyl-CoA (n-C14:0CoA)  (cytosol)
   Genes: BINDI_RS02940 or BINDI_RS03585

15. C160 Fatty Acid Activation, EC 6.2.1.3
   ATP + Coenzyme A + Hexadecanoate (n-C16:0) => AMP + Palmitoyl-CoA (n-C16:0CoA) + Diphosphate  (cytosol)
   Genes: BINDI_RS03585 or BINDI_RS02940

16. Fatty-Acid- Coenzyme A Ligase (Hexadecenoate)
   ATP + Coenzyme A + Hexadecenoate (n-C16:1) <=> AMP + Hexadecenoyl-CoA (n-C16:1CoA) + Diphosphate  (cytosol)
   Genes: BINDI_RS03585 or BINDI_RS02940
   MetaNetX MNXR99156

17. C180 Fatty Acid Activation, EC 6.2.1.3
   ATP + Coenzyme A + octadecanoate (n-C18:0) => AMP + Diphosphate + Stearoyl-CoA (n-C18:0CoA)  (cytosol)
   Genes: BINDI_RS02940 or BINDI_RS03585

18. C181 Fatty Acid Activation, EC 6.2.1.3
   ATP + Coenzyme A + octadecenoate (n-C18:1) => AMP + Octadecenoyl-CoA (n-C18:1CoA) + Diphosphate  (cytosol)
   Genes: BINDI_RS03585 or BINDI_RS02940

19. fatty-acid--CoA ligase (ANTEISO15), EC 6.2.1.3
   ATP + Coenzyme A + Fatty acid (Anteiso-C15:0) <=> fa4coa,Anteiso-C15:0 CoA Anteisopentadecanoyl-CoA + AMP + Diphosphate  (cytosol)
   Genes: BINDI_RS02940 or BINDI_RS03585
   MetaNetX MNXR27602

20. fatty-acid--CoA ligase (ANTEISO17), EC 6.2.1.3
   ATP + Coenzyme A + Fatty acid (Anteiso-C17:0) <=> fa12coa,Anteiso-C17:0 CoA Anteisoheptadecanoyl-CoA + AMP + Diphosphate  (cytosol)
   Genes: BINDI_RS03585 or BINDI_RS02940
   MetaNetX MNXR27605

21. fatty-acid--CoA ligase (ISO14), EC 6.2.1.3
   ATP + Coenzyme A + Fatty acid (Iso-C14:0) <=> AMP + fa1coa,Iso-C14:0 CoA Isotetradecanoyl-CoA + Diphosphate  (cytosol)
   Genes: BINDI_RS03585 or BINDI_RS02940
   MetaNetX MNXR27601

22. fatty-acid--CoA ligase (ISO15), EC 6.2.1.3
   ATP + Coenzyme A + Fatty acid (Iso-C15:0) <=> AMP + fa3coa,Iso-C15:0 CoA Isopentadecanoyl-CoA + Diphosphate  (cytosol)
   Genes: BINDI_RS03585 or BINDI_RS02940
   MetaNetX MNXR27603

23. fatty-acid--CoA ligase (ISO16), EC 6.2.1.3
   ATP + Coenzyme A + Fatty acid (iso-C16:0) <=> AMP + fa6coa,Iso-C16:0 CoA Isohexadecanoyl-CoA + Diphosphate  (cytosol)
   Genes: BINDI_RS02940 or BINDI_RS03585
   MetaNetX MNXR27604

24. fatty-acid--CoA ligase (ISO17), EC 6.2.1.3
   ATP + Coenzyme A + Fatty acid (Iso-C17:0) <=> AMP + fa11coa, Iso-C17:0 CoA Isoheptadecanoyl-CoA + Diphosphate  (cytosol)
   Genes: BINDI_RS02940 or BINDI_RS03585
   MetaNetX MNXR27606

25. 10-methyl-3-hydroxy-dodecanoyl-ACP hydro-lyase, EC 4.2.1.59
   10-methyl-3-hydroxy-dodecanoyl-ACP => 10-methyl-trans-dodec-2-enoyl-ACP + Water  (cytosol)
   MetaNetX MNXR27647

26. 10mtddec2eACP[c][e]:nad[c]P+ oxidoreductase (A-specific), EC 1.3.1.10
   10-methyl-trans-dodec-2-enoyl-ACP + proton + Nicotinamide adenine dinucleotide phosphate - reduced => 10-methyl-dodecanoyl-ACP + Nicotinamide adenine dinucleotide phosphate  (cytosol)
   MetaNetX MNXR27648

27. 10-methyl-dodecanoyl-ACPmalonyl-[acyl-carrier-protein] C-acyltransferase (decarboxylating), EC 2.3.1.41
   10-methyl-dodecanoyl-ACP + proton + Malonyl-[acyl-carrier protein] => 12-methyl-3-oxo-tetra-decanoyl-ACP + acyl carrier protein + Carbon dioxide  (cytosol)
   MetaNetX MNXR47558

28. 12-methyl-3-oxo-tetra-decanoyl-ACPNADP+ oxidoreductase, EC 1.1.1.100
   12-methyl-3-oxo-tetra-decanoyl-ACP + proton + Nicotinamide adenine dinucleotide phosphate - reduced <=> 12-methyl-3-hydroxy-tetra-decanoyl-ACP + Nicotinamide adenine dinucleotide phosphate  (cytosol)
   Genes: BINDI_RS00825
   MetaNetX MNXR27650

29. 12-methyl-3-hydroxy-tetra-decanoyl-ACP hydro-lyase, EC 4.2.1.59
   12-methyl-3-hydroxy-tetra-decanoyl-ACP => 12-methyl-trans-tetra-dec-2-enoyl-ACP + Water  (cytosol)
   MetaNetX MNXR27651

30. 12-methyl-trans-tetra-dec-2-enoyl-ACPNAD+ oxidoreductase (A-specific), EC 1.3.1.9
   12-methyl-trans-tetra-dec-2-enoyl-ACP + proton + Nicotinamide adenine dinucleotide - reduced => 12-methyl-tetra-decanoyl-ACP + Nicotinamide adenine dinucleotide  (cytosol)
   MetaNetX MNXR27711

31. 12-methyl-tetra-decanoyl-ACPmalonyl-[acyl-carrier-protein] C-acyltransferase (decarboxylating), EC 2.3.1.41
   12-methyl-tetra-decanoyl-ACP + proton + Malonyl-[acyl-carrier protein] => 14-methyl-3-oxo-hexa-decanoyl-ACP + acyl carrier protein + Carbon dioxide  (cytosol)
   MetaNetX MNXR47559

32. 14-methyl-3-oxo-hexa-decanoyl-ACPNADP+ oxidoreductase, EC 1.1.1.100
   14-methyl-3-oxo-hexa-decanoyl-ACP + proton + Nicotinamide adenine dinucleotide phosphate - reduced <=> 14-methyl-3-hydroxy-hexa-decanoyl-ACP + Nicotinamide adenine dinucleotide phosphate  (cytosol)
   Genes: BINDI_RS00825
   MetaNetX MNXR27654

33. 14-methyl-3-hydroxy-hexa-decanoyl-ACP hydro-lyase, EC 4.2.1.59
   14-methyl-3-hydroxy-hexa-decanoyl-ACP => 14-methyl-trans-hexa-dec-2-enoyl-ACP + Water  (cytosol)
   MetaNetX MNXR27655

34. 14mtpalm2eACP[c][e]:nad[c]P+ oxidoreductase (A-specific), EC 1.3.1.10
   14-methyl-trans-hexa-dec-2-enoyl-ACP + proton + Nicotinamide adenine dinucleotide phosphate - reduced => 14-methyl-hexa-decanoyl-ACP + Nicotinamide adenine dinucleotide phosphate  (cytosol)
   MetaNetX MNXR27656

35. Fatty acid biosynthesis (n-C18:0), reversed
   7 acyl carrier protein + 7 Carbon dioxide + 8 Water + 16 Nicotinamide adenine dinucleotide phosphate + Octadecanoyl-ACP (n-C18:0ACP) => Acetoacetyl-ACP + 23 proton + 7 Malonyl-[acyl-carrier protein] + 16 Nicotinamide adenine dinucleotide phosphate - reduced  (cytosol)
   MetaNetX MNXR47354

36. 3-oxoacyl-[acyl-carrier-protein] reductase (n-C4:0), EC 1.1.1.100
   Acetoacetyl-ACP + proton + Nicotinamide adenine dinucleotide phosphate - reduced <=> (3R)-3-Hydroxyacyl-[acyl-carrier protein] + Nicotinamide adenine dinucleotide phosphate  (cytosol)
   Genes: BINDI_RS00825
   MetaNetX MNXR74285

37. 11-methyl-dodecanoyl-ACPmalonyl-[acyl-carrier-protein] C-acyltransferase (decarboxylating), EC 2.3.1.41
   11-methyl-dodecanoyl-ACP + proton + Malonyl-[acyl-carrier protein] => 13-methyl-3-oxo-tetra-decanoyl-ACP + acyl carrier protein + Carbon dioxide  (cytosol)
   MetaNetX MNXR47565

38. 13-methyl-3-oxo-tetra-decanoyl-ACPNADP+ oxidoreductase, EC 1.1.1.100
   13-methyl-3-oxo-tetra-decanoyl-ACP + proton + Nicotinamide adenine dinucleotide phosphate - reduced <=> 13-methyl-3-hydroxy-tetra-decanoyl-ACP + Nicotinamide adenine dinucleotide phosphate  (cytosol)
   Genes: BINDI_RS00825
   MetaNetX MNXR27675

39. 13-methyl-3-hydroxy-tetra-decanoyl-ACP hydro-lyase, EC 4.2.1.59
   13-methyl-3-hydroxy-tetra-decanoyl-ACP => 13-methyl-trans-tetra-dec-2-enoyl-ACP + Water  (cytosol)
   MetaNetX MNXR27676

40. 13-methyl-trans-tetra-dec-2-enoyl-ACPNAD+ oxidoreductase (A-specific), EC 1.3.1.9
   13-methyl-trans-tetra-dec-2-enoyl-ACP + proton + Nicotinamide adenine dinucleotide - reduced => 13-methyl-tetra-decanoyl-ACP + Nicotinamide adenine dinucleotide  (cytosol)
   MetaNetX MNXR27717

41. 13-methyl-tetra-decanoyl-ACPmalonyl-[acyl-carrier-protein] C-acyltransferase (decarboxylating), EC 2.3.1.41
   13-methyl-tetra-decanoyl-ACP + proton + Malonyl-[acyl-carrier protein] => 15-methyl-3-oxo-hexa-decanoyl-ACP + acyl carrier protein + Carbon dioxide  (cytosol)
   MetaNetX MNXR47566

42. 15-methyl-3-oxo-hexa-decanoyl-ACPNADP+ oxidoreductase, EC 1.1.1.100
   15-methyl-3-oxo-hexa-decanoyl-ACP + proton + Nicotinamide adenine dinucleotide phosphate - reduced <=> 15-methyl-3-hydroxy-hexa-decanoyl-ACP + Nicotinamide adenine dinucleotide phosphate  (cytosol)
   Genes: BINDI_RS00825
   MetaNetX MNXR27679

43. 15-methyl-3-hydroxy-hexa-decanoyl-ACP hydro-lyase, EC 4.2.1.59
   15-methyl-3-hydroxy-hexa-decanoyl-ACP => 15-methyl-trans-hexa-dec-2-enoyl-ACP + Water  (cytosol)
   MetaNetX MNXR27680

44. 15mtpalm2eACP[c][e]:nad[c]P+ oxidoreductase (A-specific), EC 1.3.1.10
   15-methyl-trans-hexa-dec-2-enoyl-ACP + proton + Nicotinamide adenine dinucleotide phosphate - reduced => 15-methyl-hexa-decanoyl-ACP + Nicotinamide adenine dinucleotide phosphate  (cytosol)
   MetaNetX MNXR27681

45. 3-methylbutanoyl-ACPmalonyl-[acyl-carrier-protein] C-acyltransferase (decarboxylating), EC 2.3.1.41
   3-methylbutanoyl-ACP,isovaleryl-ACP + proton + Malonyl-[acyl-carrier protein] => 5-methyl-3-oxo-hexanoyl-ACP + acyl carrier protein + Carbon dioxide  (cytosol)
   MetaNetX MNXR47561

46. 5-methyl-3-oxo-hexanoyl-ACPNADP+ oxidoreductase, EC 1.1.1.100
   5-methyl-3-oxo-hexanoyl-ACP + proton + Nicotinamide adenine dinucleotide phosphate - reduced <=> 5-methyl-3-hydroxy-hexanoyl-ACP + Nicotinamide adenine dinucleotide phosphate  (cytosol)
   Genes: BINDI_RS00825
   MetaNetX MNXR27659

47. 5-methyl-3-hydroxy-hexanoyl-ACP hydro-lyase, EC 4.2.1.59
   5-methyl-3-hydroxy-hexanoyl-ACP => 5-methyl-trans-hex-2-enoyl-ACP + Water  (cytosol)
   MetaNetX MNXR27660

48. 5mthex2eACP[c][e]:nad[c]P+ oxidoreductase (A-specific), EC 1.3.1.10
   5-methyl-trans-hex-2-enoyl-ACP + proton + Nicotinamide adenine dinucleotide phosphate - reduced => 5-methyl-hexanoyl-ACP + Nicotinamide adenine dinucleotide phosphate  (cytosol)
   MetaNetX MNXR27661

49. 5-methyl-hexanoyl-ACPmalonyl-[acyl-carrier-protein] C-acyltransferase (decarboxylating), EC 2.3.1.41
   5-methyl-hexanoyl-ACP + proton + Malonyl-[acyl-carrier protein] => 7-methyl-3-oxo-octanoyl-ACP + acyl carrier protein + Carbon dioxide  (cytosol)
   MetaNetX MNXR47562

50. 7-methyl-3-oxo-octanoyl-ACPNADP+ oxidoreductase, EC 1.1.1.100
   7-methyl-3-oxo-octanoyl-ACP + proton + Nicotinamide adenine dinucleotide phosphate - reduced <=> 7-methyl-3-hydroxy-octanoyl-ACP + Nicotinamide adenine dinucleotide phosphate  (cytosol)
   Genes: BINDI_RS00825
   MetaNetX MNXR27663

51. 7-methyl-3-hydroxy-octanoyl-ACP hydro-lyase, EC 4.2.1.59
   7-methyl-3-hydroxy-octanoyl-ACP => 7-methyl-trans-oct-2-enoyl-ACP + Water  (cytosol)
   MetaNetX MNXR27664

52. 7mtoct2eACP[c][e]:nad[c]P+ oxidoreductase (A-specific), EC 1.3.1.10
   7-methyl-trans-oct-2-enoyl-ACP + proton + Nicotinamide adenine dinucleotide phosphate - reduced => 7-methyl-octanoyl-ACP + Nicotinamide adenine dinucleotide phosphate  (cytosol)
   MetaNetX MNXR27665

53. 7-methyl-octanoyl-ACPmalonyl-[acyl-carrier-protein] C-acyltransferase (decarboxylating), EC 2.3.1.41
   7-methyl-octanoyl-ACP + proton + Malonyl-[acyl-carrier protein] => 9-methyl-3-oxo-decanoyl-ACP + acyl carrier protein + Carbon dioxide  (cytosol)
   MetaNetX MNXR47563

54. 9-methyl-3-oxo-decanoyl-ACPNADP+ oxidoreductase, EC 1.1.1.100
   9-methyl-3-oxo-decanoyl-ACP + proton + Nicotinamide adenine dinucleotide phosphate - reduced <=> 9-methyl-3-hydroxy-decanoyl-ACP + Nicotinamide adenine dinucleotide phosphate  (cytosol)
   Genes: BINDI_RS00825
   MetaNetX MNXR27667

55. 9-methyl-3-hydroxy-decanoyl-ACP hydro-lyase, EC 4.2.1.59
   9-methyl-3-hydroxy-decanoyl-ACP => 9-methyl-trans-dec-2-enoyl-ACP + Water  (cytosol)
   MetaNetX MNXR27668

56. 9-methyl-trans-dec-2-enoyl-ACPNAD+ oxidoreductase (A-specific), EC 1.3.1.9
   9-methyl-trans-dec-2-enoyl-ACP + proton + Nicotinamide adenine dinucleotide - reduced => 9-methyl-decanoyl-ACP + Nicotinamide adenine dinucleotide  (cytosol)
   MetaNetX MNXR27715

57. 9-methyl-decanoyl-ACPmalonyl-[acyl-carrier-protein] C-acyltransferase (decarboxylating), EC 2.3.1.41
   9-methyl-decanoyl-ACP + proton + Malonyl-[acyl-carrier protein] => 11-methyl-3-oxo-dodecanoyl-ACP + acyl carrier protein + Carbon dioxide  (cytosol)
   MetaNetX MNXR47564

58. 11-methyl-3-oxo-dodecanoyl-ACPNADP+ oxidoreductase, EC 1.1.1.100
   11-methyl-3-oxo-dodecanoyl-ACP + proton + Nicotinamide adenine dinucleotide phosphate - reduced <=> 11-methyl-3-hydroxy-dodecanoyl-ACP + Nicotinamide adenine dinucleotide phosphate  (cytosol)
   Genes: BINDI_RS00825
   MetaNetX MNXR27671

59. 11-methyl-3-hydroxy-dodecanoyl-ACP hydro-lyase, EC 4.2.1.59
   11-methyl-3-hydroxy-dodecanoyl-ACP => 11-methyl-trans-dodec-2-enoyl-ACP + Water  (cytosol)
   MetaNetX MNXR27672

60. 11-methyl-trans-dodec-2-enoyl-ACPNAD+ oxidoreductase (A-specific), EC 1.3.1.9
   11-methyl-trans-dodec-2-enoyl-ACP + proton + Nicotinamide adenine dinucleotide - reduced => 11-methyl-dodecanoyl-ACP + Nicotinamide adenine dinucleotide  (cytosol)
   MetaNetX MNXR27716

61. 4-methyl-3-oxo-hexanoyl-ACPmalonyl-[acyl-carrier-protein] C-acyltransferase (decarboxylating), EC 2.3.1.41
   2-methylbutanoyl-ACP,2-methylbutyryl-ACP + proton + Malonyl-[acyl-carrier protein] => 4-methyl-3-oxo-hexanoyl-ACP + acyl carrier protein + Carbon dioxide  (cytosol)
   MetaNetX MNXR47554

62. 4-methyl-3-oxo-hexanoyl-ACPNADP+ oxidoreductase, EC 1.1.1.100
   4-methyl-3-oxo-hexanoyl-ACP + proton + Nicotinamide adenine dinucleotide phosphate - reduced <=> 4-methyl-3-hydroxy-hexanoyl-ACP + Nicotinamide adenine dinucleotide phosphate  (cytosol)
   Genes: BINDI_RS00825
   MetaNetX MNXR27634

63. 4-methyl-3-hydroxy-hexanoyl-ACP hydro-lyase, EC 4.2.1.59
   4-methyl-3-hydroxy-hexanoyl-ACP => 4-methyl-trans-hex-2-enoyl-ACP + Water  (cytosol)
   MetaNetX MNXR27635

64. 4mthex2eACP[c][e]:nad[c]P+ oxidoreductase (A-specific), EC 1.3.1.10
   4-methyl-trans-hex-2-enoyl-ACP + proton + Nicotinamide adenine dinucleotide phosphate - reduced => 4-methyl-hexanoyl-ACP + Nicotinamide adenine dinucleotide phosphate  (cytosol)
   MetaNetX MNXR27636

65. 4-methyl-hexanoyl-ACPmalonyl-[acyl-carrier-protein] C-acyltransferase (decarboxylating), EC 2.3.1.41
   4-methyl-hexanoyl-ACP + proton + Malonyl-[acyl-carrier protein] => 6-methyl-3-oxo-octanoyl-ACP + acyl carrier protein + Carbon dioxide  (cytosol)
   MetaNetX MNXR47555

66. 6-methyl-3-oxo-octanoyl-ACPNADP+ oxidoreductase, EC 1.1.1.100
   6-methyl-3-oxo-octanoyl-ACP + proton + Nicotinamide adenine dinucleotide phosphate - reduced <=> 6-methyl-3-hydroxy-octanoyl-ACP + Nicotinamide adenine dinucleotide phosphate  (cytosol)
   Genes: BINDI_RS00825
   MetaNetX MNXR27638

67. 6-methyl-3-hydroxy-octanoyl-ACP hydro-lyase, EC 4.2.1.59
   6-methyl-3-hydroxy-octanoyl-ACP => 6-methyl-trans-oct-2-enoyl-ACP + Water  (cytosol)
   MetaNetX MNXR27639

68. 6-methyl-trans-oct-2-enoyl-ACPNAD+ oxidoreductase (A-specific), EC 1.3.1.9
   6-methyl-trans-oct-2-enoyl-ACP + proton + Nicotinamide adenine dinucleotide - reduced => 6-methyl-octanoyl-ACP + Nicotinamide adenine dinucleotide  (cytosol)
   MetaNetX MNXR27708

69. 6-methyl-octanoyl-ACPmalonyl-[acyl-carrier-protein] C-acyltransferase (decarboxylating), EC 2.3.1.41
   6-methyl-octanoyl-ACP + proton + Malonyl-[acyl-carrier protein] => 8-methyl-3-oxo-decanoyl-ACP + acyl carrier protein + Carbon dioxide  (cytosol)
   MetaNetX MNXR47556

70. 8-methyl-3-oxo-decanoyl-ACPNADP+ oxidoreductase, EC 1.1.1.100
   8-methyl-3-oxo-decanoyl-ACP + proton + Nicotinamide adenine dinucleotide phosphate - reduced <=> 8-methyl-3-hydroxy-decanoyl-ACP + Nicotinamide adenine dinucleotide phosphate  (cytosol)
   Genes: BINDI_RS00825
   MetaNetX MNXR27642

71. 8-methyl-3-hydroxy-decanoyl-ACP hydro-lyase, EC 4.2.1.59
   8-methyl-3-hydroxy-decanoyl-ACP => 8-methyl-trans-dec-2-enoyl-ACP + Water  (cytosol)
   MetaNetX MNXR27643

72. 8-methyl-trans-dec-2-enoyl-ACPNAD+ oxidoreductase (A-specific), EC 1.3.1.9
   8-methyl-trans-dec-2-enoyl-ACP + proton + Nicotinamide adenine dinucleotide - reduced => 8-methyl-decanoyl-ACP + Nicotinamide adenine dinucleotide  (cytosol)
   MetaNetX MNXR27709

73. 8-methyl-decanoyl-ACPmalonyl-[acyl-carrier-protein] C-acyltransferase (decarboxylating), EC 2.3.1.41
   8-methyl-decanoyl-ACP + proton + Malonyl-[acyl-carrier protein] => 10-methyl-3-oxo-dodecanoyl-ACP + acyl carrier protein + Carbon dioxide  (cytosol)
   MetaNetX MNXR47557

74. 10-methyl-3-oxo-dodecanoyl-ACPNADP+ oxidoreductase, EC 1.1.1.100
   10-methyl-3-oxo-dodecanoyl-ACP + proton + Nicotinamide adenine dinucleotide phosphate - reduced <=> 10-methyl-3-hydroxy-dodecanoyl-ACP + Nicotinamide adenine dinucleotide phosphate  (cytosol)
   Genes: BINDI_RS00825
   MetaNetX MNXR27646

Genes: BINDI_RS00825, BINDI_RS02940, BINDI_RS03585